Pantothenate/CoA biosynthesis in Xenorhabdus nematophila AN61

Genome GCF_000953355.1 (Gammaproteobacteria); 8 of 13 orthologous groups present.

- PanB, Ketopantoate hydroxymethyltransferase (COG0413; EC 2.1.2.11): XNC2_RS03780 (WP_010845115.1, 263 aa)
- PanE, Ketopantoate reductase (COG1893; EC 1.1.1.169): XNC2_RS04195 (WP_013183603.1, 306 aa), XNC2_RS09120 (WP_013184281.1, 334 aa)
- GadA, Aspartate 1-decarboxylase (COG0076; EC 4.1.1.11): XNC2_RS01080 (WP_013183189.1, 480 aa), XNC2_RS05560 (WP_231858706.1, 509 aa), XNC2_RS08625 (WP_013184215.1, 562 aa), XNC2_RS09465 (WP_010845800.1, 655 aa)
- PanC, Pantothenate synthetase (pantoate--beta-alanine ligase, AMP-forming) (COG0414; EC 6.3.2.1): XNC2_RS03785 (WP_013183553.1, 285 aa)
- CoaA, Pantothenate kinase (COG1072; EC 2.7.1.33): XNC2_RS01245 (WP_013183215.1, 316 aa)
- CoaBC, Phosphopantothenoylcysteine synthetase (COG0452; EC 4.1.1.36;EC 6.3.2.5): XNC2_RS00785 (WP_013183138.1, 409 aa)
- CoaD, Phosphopantetheine adenylyltransferase (COG0669; EC 2.7.7.3): XNC2_RS00725 (WP_010847622.1, 160 aa)
- CoaE, Dephospho-CoA kinase (COG0237; EC 2.7.1.24): XNC2_RS04525 (WP_013183646.1, 206 aa)
Not found in this genome: PanD (COG0853), aPPS (COG1701), PanK (COG5146), PoK (COG1829), CAB4 (COG1019)
